MapMan bin: Protein biosynthesis > aminoacyl-tRNA synthetase activities > valine-tRNA ligase
Species: Anthoceros agrestis
Database: MapMan bin assignment (PLAZA 5.0)
Identifier: 17.2.22
Parent bin: Protein biosynthesis > aminoacyl-tRNA synthetase activities

Genes assigned to this bin (3):
- AagrBONN_evm.TU.Sc2ySwM_228.2529
- AagrBONN_evm.TU.Sc2ySwM_228.4580
- AagrBONN_evm.TU.Sc2ySwM_344.3387
